Drug metabolism - other enzymes in Enterobacter dykesii
Subsystem of 2797506.3 (emmamglass/ProbioticsAndWomensHealth), a genome-scale metabolic model of Enterobacter dykesii. It holds 13 reactions and 14 genes.
The model file names no subsystems; reactions are grouped by the subsystem or pathway that their identifiers have in BiGG, VMH, KEGG or MetaCyc, so a group may be only a fragment of its pathway.
Identifiers like dde:Dde_2112 are KEGG genes, often of other species, which seem to stand in for this genome's matching genes.

reaction | equation | compartment | EC | gene rule | PMID
6-Methylthiopurine 5'-Monophosphate Ribonucleotide:Diphosphate Phospho-D-Ribosyltransferase | 6-Methylmercaptopurine + PRPP <=> 6-Methylthioinosine-5'-monophosphate + PPi + H+ | cytosol | 2.4.2.8 | dde:Dde_2112 or ern:BFV67_03685 or paeu:BN889_05176 | -
6-Thioinosine 5'-Monophosphate:Diphosphate Phospho-D-Ribosyltransferase | Mercaptopurine + PRPP <=> 6-Thioinosine 5'-monophosphate + PPi + H+ | cytosol | 2.4.2.8 | dde:Dde_2112 or ern:BFV67_03685 or paeu:BN889_05176 | -
6-thioinosine 5'-monophosphate:NAD+ oxidoreductase | 6-Thioinosine 5'-monophosphate + H2O + NAD <=> 6-Thioxanthine 5'-monophosphate + NADH + H+ | cytosol | 1.1.1.205 | echg:FY206_18160 or cag:Cagg_3391 | -
6-Thioxanthine 5'-Monophosphate:L-Glutamine Amido-Ligase (Amp-Forming) | H2O + ATP + L-Glutamine + 6-Thioxanthine 5'-monophosphate <=> 6-Thioguanosine monophosphate + PPi + AMP + L-Glutamate + 3 H+ | cytosol | 6.3.5.2 | ecle:ECNIH2_16800 | -
6-Thioguanosine Monophosphate:Diphosphate Phospho-D-Ribosyltransferase | Thioguanine + PRPP <=> 6-Thioguanosine monophosphate + PPi + H+ | cytosol | 2.4.2.8 | dde:Dde_2112 or ern:BFV67_03685 or paeu:BN889_05176 | -
5'-deoxy-5-fluorocytidine aminohydrolase | 5'-Deoxy-5-fluorocytidine + H2O + H+ <=> Doxifluridine + NH3 | cytosol | 3.5.4.5 | dau:Daud_2046 or enx:NI40_015060 | -
acetyl-CoA:acetylhydrazine N-acetyltransferase | Acetylhydrazine + Acetyl-CoA => Diacetylhydrazine + CoA | cytosol | 2.3.1.5 | mthd:A3224_07940 or mfj:MFLOJ_40720 | -
acetyl-CoA: isoniazid N-acetyltransferase | Isoniazid + Acetyl-CoA => N-Acetylisoniazid + CoA | cytosol | 2.3.1.5 | mthd:A3224_07940 or mfj:MFLOJ_40720 | -
5'-deoxy-5-fluorouridine:phosphate deoxy-alpha-D-ribosyltransferase | 5-FU + 5-Deoxyribose-1-phosphate => Phosphate + Doxifluridine | cytosol | 2.4.2.4 | lni:CWR52_09030 | -
5-fluorodeoxyuridine:phosphate deoxy-alpha-D-ribosyltransferase | deoxyribose-1-phosphate + 5-FU => Floxuridine + Phosphate | cytosol | 2.4.2.4 | lni:CWR52_09030 | -
ATP:5-fluorodeoxyuridine 5'-phosphotransferase | Floxuridine + ATP <=> 5-Fluorodeoxyuridine monophosphate + ADP + H+ | cytosol | 2.7.1.21 | eau:DI57_06340 | -
5-fluorouridine:phosphate alpha-D-ribosyltransferase | Ribose 1-phosphate + 5-FU => 5-Fluorouridine + Phosphate | cytosol | 2.4.2.3 | enc:ECL_04964 | -
ATP:5-fluorouridine 5'-phosphotransferase | 5-Fluorouridine + ATP <=> 5-Fluorouridine monophosphate + ADP + H+ | cytosol | 2.7.1.48 | enl:A3UG_15250 | -

Genes: echg:FY206_18160, cag:Cagg_3391, dde:Dde_2112, ern:BFV67_03685, paeu:BN889_05176, ecle:ECNIH2_16800, eau:DI57_06340, enl:A3UG_15250, dau:Daud_2046, enx:NI40_015060, mthd:A3224_07940, mfj:MFLOJ_40720, lni:CWR52_09030, enc:ECL_04964